A KEGG organism pathway
Organism: Sphingobacterium sp. DR205 (Prokaryotes > Bacteria > Bacteroidota > Sphingobacterium)
The steps and any description are KEGG's general ones. This genome's genes are matched to them by orthology.

## Reactions
* Propenoyl-CoA <=> 3-Hydroxypropionyl-CoA. 3-Hydroxypropionyl-CoA <=> Propenoyl-CoA + H2O (R03045, EC 4.2.1.17). Catalysed by 3-hydroxyacyl-CoA dehydrogenase / enoyl-CoA hydratase / 3-hydroxybutyryl-CoA epimerase: G6053_10980.
* beta-Alanine => Pantothenate. ATP + (R)-Pantoate + beta-Alanine <=> AMP + Diphosphate + Pantothenate (R02473, EC 6.3.2.1). Catalysed by pantoate--beta-alanine ligase: G6053_27275.
* L-Aspartate => beta-Alanine. L-Aspartate <=> beta-Alanine + CO2 (R00489, EC 4.1.1.11). Catalysed by aspartate 1-decarboxylase: G6053_27280.
* 3-Aminopropanal => beta-Alanine. 3-Aminopropanal + NAD+ + H2O <=> beta-Alanine + NADH + H+ (R00904, EC 1.2.1.3). Catalysed by aldehyde dehydrogenase (NAD+): G6053_15720, G6053_17655, G6053_20950, G6053_22535.
* 4-Aminobutyraldehyde => 4-Aminobutanoate. 4-Aminobutyraldehyde + NAD+ + H2O <=> 4-Aminobutanoate + NADH + H+ (R02549, EC 1.2.1.3). Catalysed by aldehyde dehydrogenase (NAD+): G6053_15720, G6053_17655, G6053_20950, G6053_22535.

This pathway is beta-Alanine metabolism - Sphingobacterium sp. DR205.
KEGG pathway spdr00410
Class: Metabolism > Metabolism of other amino acids
